Organism: Setaria viridis
Source: MapMan bin assignment (PLAZA 5.0)

Genes assigned to this bin (1):
- LOC117845412 (4-alpha-glucanotransferase DPE1, chloroplastic/amyloplastic)

MapMan bin: Carbohydrate metabolism > starch metabolism > degradation > hydrolysis and phosphorolysis > plastidial glucanotransferase (DPE1)
Identifier: 3.2.3.3.3
Parent bin: Carbohydrate metabolism > starch metabolism > degradation > hydrolysis and phosphorolysis
